Organism: Glutamicibacter mishrai. Proteins placed by automatic annotation (unreviewed entries).

Member: N-acylneuraminate cytidylyltransferase (EC 2.7.7.43). Genes: D3791_08160 (A0A6H0SL86)
  an N-acylneuraminate + CTP = a CMP-N-acyl-beta-neuraminate + diphosphate [RHEA:11344]

Pathway: N-acetylneuraminate metabolism (amino-sugar metabolism) in Glutamicibacter mishrai.
